Protein lipoylation via exogenous pathway in Oceanobacillus profundus

Class: Protein modification. Proteins placed by automatic annotation (unreviewed entries).

Sub-pathway: protein N(6)-(lipoyl)lysine from lipoate
Step 1 of 2: lipoate--protein ligase (EC 6.3.1.20). Genes: D1B32_04355 (A0A417YLY9)
  L-lysyl-[lipoyl-carrier protein] + (R)-lipoate + ATP = N(6)-[(R)-lipoyl]-L-lysyl-[lipoyl-carrier protein] + AMP + diphosphate + H(+) [RHEA:49288]
